Polynucleobacter sp. HIN10

Carbohydrate-active enzymes of this genome, by CAZy family (locus or protein name [GenBank protein]).
Taxonomy ID: 3047869
Lineage: cellular organisms; Bacteria; Pseudomonadati; Pseudomonadota; Betaproteobacteria; Burkholderiales; Burkholderiaceae; Polynucleobacter; unclassified Polynucleobacter
Glycoside Hydrolases (GH) in 7 proteins; GlycosylTransferases (GT) in 26 proteins; Carbohydrate Esterases (CE) in 1 proteins; Carbohydrate-Binding Modules (CBM) in 1 proteins

GH3 (1): PHIN10_04820 (NagZ) [BEI42333.1]
GH23 (3): PHIN10_17100 [BEI43561.1]; PHIN10_02380 (fragment) [BEI42089.1]; PHIN10_11410 [BEI42992.1]
GH33 (1): PHIN10_12510 [BEI43102.1]
GH102 (1): PHIN10_01390 [BEI41990.1]
GH103 (1): PHIN10_04350 (MltB) [BEI42286.1]
GT2 (5): PHIN10_13890 [BEI43240.1]; PHIN10_02770 [BEI42128.1]; PHIN10_05010 [BEI42352.1]; PHIN10_13900 [BEI43241.1]; PHIN10_10760 [BEI42927.1]
GT4 (4): PHIN10_03030 (fragment) [BEI42154.1]; PHIN10_02980 [BEI42149.1]; PHIN10_11160 [BEI42967.1]; PHIN10_03000 [BEI42151.1]
GT9 (4): PHIN10_13910 [BEI43242.1]; PHIN10_15040 (WaaF) [BEI43355.1]; PHIN10_05870 [BEI42438.1]; PHIN10_02850 (WaaC) [BEI42136.1]
GT19 (1): PHIN10_05640 (LpxB) (fragment) [BEI42415.1]
GT28 (1): PHIN10_01570 (MurG) [BEI42008.1]
GT30 (1): PHIN10_14630 (WaaA) [BEI43314.1]
GT41 (2): PHIN10_01080 [BEI41959.1]; PHIN10_01070 [BEI41958.1]
GT51 (2): PHIN10_02070 (MtgA) [BEI42058.1]; PHIN10_00790 [BEI41930.1]
GT104 (1): PHIN10_04840 (EarP) [BEI42335.1]
GT119 (2): PHIN10_01560 (FtsW) [BEI42007.1]; PHIN10_17370 (RodA) [BEI43588.1]
GTnc (3): PHIN10_02790 [BEI42130.1]; PHIN10_03010 [BEI42152.1]; PHIN10_12520 [BEI43103.1]
CE11 (1): PHIN10_01640 (LpxC) [BEI42015.1]
CBM50 (1): PHIN10_10250 [BEI42876.1]